D-glucarate degradation in Marinomonas ushuaiensis DSM 15871

Class: Carbohydrate acid metabolism. Proteins placed by automatic annotation (unreviewed entries).

Sub-pathway: 2,5-dioxopentanoate from D-glucarate
Step 2 of 2: 5-dehydro-4-deoxyglucarate dehydratase (EC 4.2.1.41). Genes: MUS1_02230 (X7E936)
  5-dehydro-4-deoxy-D-glucarate + H(+) = 2,5-dioxopentanoate + CO2 + H2O [RHEA:24608]
